Nitrogen metabolism in Pseudolactococcus plantarum NBRC 100936
Subsystem of 1348632.3 (emmamglass/ProbioticsAndWomensHealth), a genome-scale metabolic model of Pseudolactococcus plantarum NBRC 100936. It holds 4 reactions and 9 genes.
The model file names no subsystems; reactions are grouped by the subsystem or pathway that their identifiers have in BiGG, VMH, KEGG or MetaCyc, so a group may be only a fragment of its pathway.
Identifiers like lpk:LACPI_1021 are KEGG genes, often of other species, which seem to stand in for this genome's matching genes.

reaction | equation | compartment | EC | gene rule | PMID
rxn01016_c: ATP:carbamate phosphotransferase | Carbamate + ATP ⇌ ADP + Carbamoylphosphate | cytosol | 2.7.2.2 | lpk:LACPI_1021 or llw:kw2_1666 or lpk:LACPI_1022 or haxi:HAALTHF_04080n | -
rxn14250_c: ethylnitronate:oxygen 2-oxidoreductase (nitrite-forming) | Ethylnitronate + FMNH2 + O2 + H+ ⇌ FMN + Acetaldehyde + Nitrite + H2O | cytosol | 1.13.12.16 | abut:Ami103574_14870 or lrn:CMV25_01665 | -
rxn14028_c: ammonium-hydroxide:NADP+ oxidoreductase | 3 NADH + 4 H+ + Nitrite → NH4OH + H2O + 3 NAD | cytosol | 1.7.1.4 | pna:Pnap_1407 or psyt:DSAG12_01131 or dal:Dalk_2354 | -
rxn05893_c: Ammonia:ferredoxin oxidoreductase | 2 H2O + NH3 + 6 Oxidizedferredoxin ⇌ 7 H+ + Nitrite + 6 Reducedferredoxin | cytosol | 1.7.7.1 | - | -

Genes: lpk:LACPI_1021, llw:kw2_1666, lpk:LACPI_1022, haxi:HAALTHF_04080n, abut:Ami103574_14870, lrn:CMV25_01665, pna:Pnap_1407, psyt:DSAG12_01131, dal:Dalk_2354